Pathway: FoxO signaling pathway - Eucyclogobius newberryi (tidewater goby)
KEGG pathway eny04068
Organism: Eucyclogobius newberryi (tidewater goby) (Eukaryotes > Animals > Fishes > other Teleostei)
The steps and any description are KEGG's general ones. This genome's genes are matched to them by orthology.
Class: Environmental Information Processing > Signal transduction

The forkhead box O (FOXO) family of transcription factors regulates the expression of genes in cellular physiological events including apoptosis, cell-cycle control, glucose metabolism, oxidative stress resistance, and longevity. A central regulatory mechanism of FOXO proteins is phosphorylation by the serine-threonine kinase Akt/protein kinase B (Akt/PKB), downstream of phosphatidylinositol 3-kinase (PI3K), in response to insulin or several growth factors. Phosphorylation at three conserved residues results in the export of FOXO proteins from the nucleus to the cytoplasm, thereby decreasing expression of FOXO target genes. In contrast, the stress-activated c-Jun N-terminal kinase (JNK) and the energy sensing AMP-activated protein kinase (AMPK), upon oxidative and nutrient stress stimuli phosphorylate and activate FoxOs. Aside from PKB, JNK and AMPK, FOXOs are regulated by multiple players through several post-translational modifications, including phosphorylation, but also acetylation, methylation and ubiquitylation.

Interactions and regulation (reference wiring, genes placed by orthology)
tgfb1a group (tgfb1a, tgfb5, tgfb2, tgfb3, 140357448 [TGFB3]) activates tgfbr1b group (tgfbr1b, tgfbr2l, tgfbr2b, 140362045 [TGFBR2]).
tgfbr1b group activates 140381749 [SMAD3].
ADP activates stk11.
stk11 activates prkaa2 group (prkaa2, prkaa1, prkab1b, prkab2, prkab1a, prkag3b, prkag3a, prkag1, 140356523 [PRKAG], 140364286 [PRKAG]) and foxo1a group (foxo1a, foxo3b, foxo6b, foxo3a, foxo4, 140360875 [FOXO1], 140373720 [FOXO6]) by phosphorylation.
prkaa2 group activates foxo1a group by phosphorylation.
AMP activates stk11.
mapk8a group (mapk8a, mapk9, mapk10, mapk8b) activates foxo1a group by phosphorylation.
140365379 [STK4] activates foxo1a group by phosphorylation.
nlk1/nlk2 inhibits foxo1a group by phosphorylation.
igf1 activates igf1rb.
igf1rb activates irs2b group (irs2b, irs4b, 140371798 [IRS1], 140351372 [IRS2]).
irs2b group activates pik3cb/140353899 [PIK3CA_B_D]/140346583 [PIK3R1_2_3].
pik3cb/140353899 [PIK3CA_B_D]/140346583 [PIK3R1_2_3] activates Phosphatidylinositol-3,4,5-trisphosphate.
Phosphatidylinositol-3,4,5-trisphosphate activates pdpk1b.
pdpk1b activates ikbkb/140351091 [IKBKA]/140351498 [IKBKA], akt3a group (akt3a, akt1, akt3b, 140361150 [AKT], 140367543 [AKT]) and sgk1 group (sgk1, sgk2b, sgk2a, sgk3, 140366857 [SGK1]) by phosphorylation.
sgk1 group inhibits foxo1a group by phosphorylation.
akt3a group activates ikbkb/140351091 [IKBKA]/140351498 [IKBKA] by phosphorylation.
akt3a group inhibits foxo1a group by phosphorylation.
ikbkb/140351091 [IKBKA]/140351498 [IKBKA] inhibits foxo1a group by phosphorylation.
ikbkb/140351091 [IKBKA]/140351498 [IKBKA] inhibits ptena/ptenb.
ptena/ptenb inhibits Phosphatidylinositol-3,4,5-trisphosphate by dephosphorylation.
ins/140360269 [INS] activates insrb/insra.
insrb/insra activates irs2b group.
setd7 inhibits foxo1a group by methylation.
L-Glutamate activates grm1a/140370968 [GRM1].
grm1a/140370968 [GRM1] binds homer1b group (homer1b, homer2, 140353629 [HOMER], 140355862 [HOMER], 140367771 [HOMER], 140383500 [HOMER]) and agap2/140365249 [AGAP2].
homer1b group indirectly activates pik3cb/140353899 [PIK3CA_B_D]/140346583 [PIK3R1_2_3].
agap2/140365249 [AGAP2] indirectly activates pik3cb/140353899 [PIK3CA_B_D]/140346583 [PIK3R1_2_3].
140361404 [IL6] indirectly activates stat3.
stat3 activates foxo1a group.
il10 indirectly activates stat3.
csnk1e/140358706 [CSNK1E] activates foxo1a group by phosphorylation.
mapk12a group (mapk12a, mapk13, mapk14a, mapk11, mapk12b, 140363161 [P38]) activates foxo1a group by phosphorylation.
140365954 [CDK2] inhibits foxo1a group by phosphorylation.
prmt1 activates foxo1a group by methylation.
usp7 inhibits foxo1a group.
foxo1a group induces expression of ccnb1/ccnb3/140381230 [CCNB2], ccnd1 group (ccnd1, ccnd2a, ccndx, ccnd2b), ccng2, cdkn2, cdkn2d, cdkn1a/cdkn1d, cdkn1bb/140366966 [CDKN1B], rbl2, plk1 group (plk1, plk2b, plk3, plk4), gadd45ga group (gadd45ga, 140353915 [GADD45], 140356682 [GADD45], 140370831 [GADD45]), cd40lg/faslg, bcl2l11, tnfsf10/140370472 [TNFSF10], bcl6aa/bcl6ab, bnip4/140367996 [BNIP3], atg12, gabarapl2/140371945 [GABARAP]/140374351 [GABARAP], cat, sod2/140360987 [SOD2], atm, pck1/140364392 [pckA], g6pc3/g6pc1a.2/g6pc1a.1, il7r, klf2b/140383814 [KLF2], s1pr1/s1pr4, rag1/rag2 and fbxo25/fbxo32.
egf activates egfra/140364910 [EGFR].
egfra/140364910 [EGFR] activates grb2b/140377711 [GRB2].
grb2b/140377711 [GRB2] activates sos2.
sos2 activates kras/140349218 [HRAS]/140357978 [KRAS].
kras/140349218 [HRAS]/140357978 [KRAS] activates braf/raf1a/araf.
braf/raf1a/araf activates map2k1/map2k2a by phosphorylation.
map2k1/map2k2a activates mapk1/mapk3 by phosphorylation.
mapk1/mapk3 inhibits foxo1a group by phosphorylation.

Genes
140353899: phosphatidylinositol 4,5-bisphosphate 3-kinase catalytic subunit alpha isoform-like [K00922; EC 2.7.1.153]
pik3cb (140376104): phosphatidylinositol 4,5-bisphosphate 3-kinase catalytic subunit beta isoform [K00922; EC 2.7.1.153]
g6pc3 (140368832): glucose-6-phosphatase [K01084; EC 3.1.3.9]
g6pc1a.2 (140368955): glucose-6-phosphatase [K01084; EC 3.1.3.9]
g6pc1a.1 (140369183): glucose-6-phosphatase [K01084; EC 3.1.3.9]
ptena (140351629): phosphatidylinositol-3,4,5-trisphosphate 3-phosphatase and dual-specificity protein phosphatase PTEN [K01110; EC 3.1.3.16, 3.1.3.48, 3.1.3.67]
ptenb (140355599): phosphatidylinositol-3,4,5-trisphosphate 3-phosphatase and dual-specificity protein phosphatase PTEN [K01110; EC 3.1.3.16, 3.1.3.48, 3.1.3.67]
pck1 (140345113): phosphoenolpyruvate carboxykinase (GTP) [K01596; EC 4.1.1.32]
140364392: phosphoenolpyruvate carboxykinase (GTP) [K01596; EC 4.1.1.32]
140365954: cyclin-dependent kinase 2 [K02206; EC 2.7.11.22]
140346583: phosphatidylinositol 3-kinase regulatory subunit alpha-like isoform X1 [K02649]
140349218: GTPase HRas [K02833]
sos2 (140371039): son of sevenless [K03099]
cat (140348746): catalase [K03781; EC 1.11.1.6]
skp2 (140367998): F-box and leucine-rich repeat protein 1 (S-phase kinase-associated protein 2) [K03875]
s1pr1 (140353615): sphingosine 1-phosphate receptor 1 [K04288]
s1pr4 (140354199): sphingosine 1-phosphate receptor 4 [K04293]
egf (140349006): epidermal growth factor [K04357]
egfra (140356128): epidermal growth factor receptor [K04361; EC 2.7.10.1]
140364910: epidermal growth factor receptor [K04361; EC 2.7.10.1]
grb2b (140357897): growth factor receptor-bound protein 2 [K04364]
140377711: growth factor receptor-bound protein 2 [K04364]
braf (140367048): B-Raf proto-oncogene serine/threonine-protein kinase [K04365; EC 2.7.11.1]
raf1a (140362756): RAF proto-oncogene serine/threonine-protein kinase [K04366; EC 2.7.11.1]
map2k1 (140348615): mitogen-activated protein kinase kinase 1 [K04368; EC 2.7.12.2]
map2k2a (140353638): mitogen-activated protein kinase kinase 2 [K04369; EC 2.7.12.2]
mapk1 (140346406): mitogen-activated protein kinase 1/3 [K04371; EC 2.7.11.24]
mapk3 (140357957): mitogen-activated protein kinase 1/3 [K04371; EC 2.7.11.24]
tgfbr2l (140360013): TGF-beta receptor type-2 [K04388; EC 2.7.11.30]
140362045: TGF-beta receptor type-2 [K04388; EC 2.7.11.30]
tgfbr2b (140374328): TGF-beta receptor type-2 [K04388; EC 2.7.11.30]
cd40lg (140346987): tumor necrosis factor ligand superfamily member 6 [K04389]
faslg (140353897): tumor necrosis factor ligand superfamily member 6 [K04389]
gadd45ga (140346850): growth arrest and DNA-damage-inducible, gamma a [K04402]
140353915: growth arrest and DNA damage-inducible protein GADD45 alpha-like [K04402]
140356682: growth arrest and DNA damage-inducible protein GADD45 alpha-like [K04402]
140370831: growth arrest and DNA damage-inducible protein GADD45 beta-like [K04402]
140365379: serine/threonine kinase 4 [K04411]
mapk8a (140351310): mitogen-activated protein kinase 8/9/10 (c-Jun N-terminal kinase) [K04440; EC 2.7.11.24]
mapk9 (140354191): mitogen-activated protein kinase 8/9/10 (c-Jun N-terminal kinase) [K04440; EC 2.7.11.24]
mapk10 (140367962): mitogen-activated protein kinase 8/9/10 (c-Jun N-terminal kinase) [K04440; EC 2.7.11.24]
mapk8b (140368576): mitogen-activated protein kinase 8/9/10 (c-Jun N-terminal kinase) [K04440; EC 2.7.11.24]
mapk12a (140348937): p38 MAP kinase [K04441; EC 2.7.11.24]
140363161: p38 MAP kinase [K04441; EC 2.7.11.24]
mapk13 (140363203): p38 MAP kinase [K04441; EC 2.7.11.24]
mapk14a (140363492): p38 MAP kinase [K04441; EC 2.7.11.24]
mapk11 (140368143): p38 MAP kinase [K04441; EC 2.7.11.24]
mapk12b (140368144): p38 MAP kinase [K04441; EC 2.7.11.24]
akt3a (140350957): RAC serine/threonine-protein kinase [K04456; EC 2.7.11.1]
140361150: RAC serine/threonine-protein kinase [K04456; EC 2.7.11.1]
140367543: RAC serine/threonine-protein kinase [K04456; EC 2.7.11.1]
akt1 (140371118): RAC serine/threonine-protein kinase [K04456; EC 2.7.11.1]
akt3b (140377511): RAC serine/threonine-protein kinase [K04456; EC 2.7.11.1]
140351091: inhibitor of nuclear factor kappa-B kinase subunit alpha-like [K04467; EC 2.7.11.10]
140351498: inhibitor of nuclear factor kappa-B kinase subunit alpha-like [K04467; EC 2.7.11.10]
nlk1 (140358143): nemo like kinase [K04468; EC 2.7.11.24]
nlk2 (140369234): nemo like kinase [K04468; EC 2.7.11.24]
140358471: E1A/CREB-binding protein [K04498; EC 2.3.1.48]
ep300b (140358722): E1A/CREB-binding protein [K04498; EC 2.3.1.48]
ep300a (140368808): E1A/CREB-binding protein [K04498; EC 2.3.1.48]
crebbpa (140377078): E1A/CREB-binding protein [K04498; EC 2.3.1.48]
ccnd1 (140380985): G1/S-specific cyclin-D1 [K04503]
140360269: insulin [K04526]
ins (140360319): insulin [K04526]
insrb (140353993): insulin receptor [K04527; EC 2.7.10.1]
insra (140356064): insulin receptor [K04527; EC 2.7.10.1]
sod2 (140360944): superoxide dismutase, Fe-Mn family [K04564; EC 1.15.1.1]
140360987: superoxide dismutase, Fe-Mn family [K04564; EC 1.15.1.1]
grm1a (140358154): metabotropic glutamate receptor 1 [K04603]
140370968: metabotropic glutamate receptor 1 [K04603]
tgfbr1b (140364777): TGF-beta receptor type-1 [K04674; EC 2.7.11.30]
cdkn2 (140377742): cyclin-dependent kinase inhibitor 2B [K04685]
stat3 (140358125): signal transducer and activator of transcription 3 [K04692]
tnfsf10 (140364868): tumor necrosis factor ligand superfamily member 10 [K04721]
140370472: tumor necrosis factor ligand superfamily member 10 [K04721]
atm (140374370): serine-protein kinase ATM [K04728; EC 2.7.11.1]
il7r (140367330): interleukin 7 receptor [K05072]
igf1rb (140381418): insulin-like growth factor 1 receptor [K05087; EC 2.7.10.1]
140361404: interleukin 6 [K05405]
il10 (140366095): interleukin 10 [K05443]
igf1 (140367407): insulin-like growth factor 1 [K05459]
ccnb1 (140367859): G2/mitotic-specific cyclin-B1 [K05868]
pdpk1b (140369426): 3-phosphoinositide dependent protein kinase-1 [K06276; EC 2.7.11.1]
cdkn2d (140378141): cyclin-dependent kinase inhibitor 2D [K06623]
cdkn1bb (140348715): cyclin-dependent kinase inhibitor 1B [K06624]
140366966: cyclin-dependent kinase inhibitor 1B [K06624]
cdkn1a (140366207): cyclin-dependent kinase inhibitor 1A [K06625]
cdkn1d (140367621): cyclin-dependent kinase inhibitor 1A [K06625]
plk1 (140377936): polo-like kinase 1 [K06631; EC 2.7.11.21]
mdm2 (140367387): E3 ubiquitin-protein ligase Mdm2 [K06643; EC 2.3.2.27]
140351372: insulin receptor substrate 2 [K07187]
irs2b (140359615): insulin receptor substrate 2 [K07187]
irs4b (140371443): insulin receptor substrate 2 [K07187]
140371932: MFS transporter, SP family, solute carrier family 2 (facilitated glucose transporter), member 4 [K07191]
prkaa2 (140353927): 5'-AMP-activated protein kinase, catalytic alpha subunit [K07198; EC 2.7.11.31]
prkaa1 (140367837): 5'-AMP-activated protein kinase, catalytic alpha subunit [K07198; EC 2.7.11.31]
prkab1b (140347117): 5'-AMP-activated protein kinase, regulatory beta subunit [K07199]
prkab2 (140356432): 5'-AMP-activated protein kinase, regulatory beta subunit [K07199]
prkab1a (140367209): 5'-AMP-activated protein kinase, regulatory beta subunit [K07199]
140356523: 5'-AMP-activated protein kinase, regulatory gamma subunit [K07200]
prkag3b (140359825): 5'-AMP-activated protein kinase, regulatory gamma subunit [K07200]
prkag3a (140363563): 5'-AMP-activated protein kinase, regulatory gamma subunit [K07200]
140364286: 5'-AMP-activated protein kinase, regulatory gamma subunit [K07200]
prkag1 (140366073): 5'-AMP-activated protein kinase, regulatory gamma subunit [K07200]
140360875: forkhead box protein O1 [K07201]
foxo1a (140373861): forkhead box protein O1 [K07201]
ikbkb (140346896): inhibitor of nuclear factor kappa-B kinase subunit beta [K07209; EC 2.7.11.10]
stk11 (140356417): serine/threonine-protein kinase 11 [K07298; EC 2.7.11.1]
kras (140348648): GTPase KRas [K07827]
140357978: GTPase KRas [K07827]
atg12 (140373710): ubiquitin-like protein ATG12 [K08336]
140371945: GABA(A) receptor-associated protein [K08341]
140374351: GABA(A) receptor-associated protein [K08341]
gabarapl2 (140381251): GABA(A) receptor-associated protein [K08341]
araf (140346526): A-Raf proto-oncogene serine/threonine-protein kinase [K08845; EC 2.7.11.1]
plk2b (140346513): polo-like kinase 2 [K08861; EC 2.7.11.21]
plk3 (140356490): polo-like kinase 3 [K08862; EC 2.7.11.21]
plk4 (140370685): polo-like kinase 4 [K08863; EC 2.7.11.21]
140358706: casein kinase 1, epsilon [K08960; EC 2.7.11.1]
csnk1e (140369550): casein kinase 1, epsilon [K08960; EC 2.7.11.1]
foxg1a (140350535): forkhead box protein G [K09385]
foxg1b (140351415): forkhead box protein G [K09385]
foxg1c (140371447): forkhead box protein G [K09385]
foxo3b (140358355): forkhead box protein O3 [K09408]
foxo6b (140361626): forkhead box protein O3 [K09408]
foxo3a (140370761): forkhead box protein O3 [K09408]
ccng2 (140347508): cyclin G2 [K10146]
ccnd2a (140348701): G1/S-specific cyclin-D2 [K10151]
ccndx (140358776): G1/S-specific cyclin-D2 [K10151]
ccnd2b (140368200): G1/S-specific cyclin-D2 [K10151]
fbxo25 (140358024): F-box protein 25/32 [K10305]
fbxo32 (140373594): F-box protein 25/32 [K10305]
rag1 (140348930): V(D)J recombination-activating protein 1 [K10628; EC 2.3.2.27]
rag2 (140349040): recombination-activating protein 2 [K10988]
sirt1 (140351236): NAD-dependent protein deacetylase sirtuin 1 [K11411; EC 2.3.1.286]
setd7 (140349153): [histone H3]-lysine4 N-methyltransferase [K11431; EC 2.1.1.364]
prmt1 (140357821): type I protein arginine methyltransferase [K11434; EC 2.1.1.319]
usp7 (140358000): ubiquitin carboxyl-terminal hydrolase 7 [K11838; EC 3.4.19.12]
foxo4 (140351620): forkhead box protein O4 [K12358]
sgk1 (140356728): serum/glucocorticoid-regulated kinase 1 [K13302; EC 2.7.11.1]
140366857: serum/glucocorticoid-regulated kinase 1 [K13302; EC 2.7.11.1]
sgk2b (140374116): serum/glucocorticoid-regulated kinase 1 [K13302; EC 2.7.11.1]
sgk2a (140362662): serum/glucocorticoid-regulated kinase 2 [K13303; EC 2.7.11.1]
sgk3 (140364569): serum/glucocorticoid-regulated kinase 3 [K13304; EC 2.7.11.1]
tgfb1a (140366091): transforming growth factor beta-1 [K13375]
tgfb5 (140351744): transforming growth factor beta-2 [K13376]
tgfb2 (140374475): transforming growth factor beta-2 [K13376]
140357448: transforming growth factor beta-3 [K13377]
tgfb3 (140370789): transforming growth factor beta-3 [K13377]
homer1b (140347529): (RefSeq) homer protein homolog 1b isoform X1 [K15010]
140353629: homer protein homolog 3-like [K15010]
140355862: homer protein homolog 3-like [K15010]
140367771: homer protein homolog 1-like isoform X1 [K15010]
homer2 (140381182): (RefSeq) homer protein homolog 2 [K15010]
140383500: homer protein homolog 3-like [K15010]
bnip4 (140351018): BCL2/adenovirus E1B 19 kDa protein-interacting protein 3 [K15464]
140367996: BCL2/adenovirus E1B 19 kDa protein-interacting protein 3 [K15464]
bcl6aa (140353574): B-cell lymphoma 6 protein [K15618]
bcl6ab (140356358): B-cell lymphoma 6 protein [K15618]
140371798: insulin receptor substrate 1-B [K16172]
rbl2 (140348790): retinoblastoma-like protein 2 [K16332]
bcl2l11 (140351506): Bcl-2-like protein 11 [K16341]
klf2b (140356051): krueppel-like factor 2 [K17845]
140383814: krueppel-like factor 2 [K17845]
140373720: forkhead box protein O6 [K17847]
agap2 (140362733): Arf-GAP with GTPase, ANK repeat and PH domain-containing protein 2 [K17848]
140365249: Arf-GAP with GTPase, ANK repeat and PH domain-containing protein 2 [K17848]
140381230: G2/mitotic-specific cyclin-B2-like [K21770]
ccnb3 (140371723): G2/mitotic-specific cyclin-B3 [K21771]
140381749: mothers against decapentaplegic homolog 3 [K23605]
